Organism: Medicago truncatula
Source: MapMan bin assignment (PLAZA 5.0)

Genes assigned to this bin (1):
- Medtr2g089340

MapMan bin: Amino acid metabolism > biosynthesis > pyruvate family > pyruvate-derived amino acids > dihydroxy-acid dehydratase
Identifier: 4.1.3.2.3
Parent bin: Amino acid metabolism > biosynthesis > pyruvate family > pyruvate-derived amino acids
